Organism: Streptococcus infantis ATCC 700779. Proteins placed by automatic annotation (unreviewed entries).

Member: pyridoxal 5'-phosphate synthase (glutamine hydrolyzing) (EC 4.3.3.6). Genes: pdxS (HMPREF9423_1166, E8K125)
  aldehydo-D-ribose 5-phosphate + D-glyceraldehyde 3-phosphate + L-glutamine = pyridoxal 5'-phosphate + L-glutamate + phosphate + 3 H2O + H(+) [RHEA:31507]
Member: pyridoxal 5'-phosphate synthase (glutamine hydrolyzing) (EC 4.3.3.6); glutaminase (EC 3.5.1.2). Genes: pdxT (HMPREF9423_1165, E8K124)
  aldehydo-D-ribose 5-phosphate + D-glyceraldehyde 3-phosphate + L-glutamine = pyridoxal 5'-phosphate + L-glutamate + phosphate + 3 H2O + H(+) [RHEA:31507]
  L-glutamine + H2O = L-glutamate + NH4(+) [RHEA:15889]

Pathway: pyridoxal 5'-phosphate biosynthesis (cofactor biosynthesis) in Streptococcus infantis ATCC 700779.
